FMN biosynthesis in Marinobacter santoriniensis NKSG1

Class: Cofactor biosynthesis. Proteins placed by automatic annotation (unreviewed entries).

Sub-pathway: FMN from riboflavin (ATP route)
Step 1 of 1: riboflavin kinase (EC 2.7.1.26); FAD synthase (EC 2.7.7.2). Genes: MSNKSG1_18445 (M7CL38)
  riboflavin + ATP = FMN + ADP + H(+) [RHEA:14357]
  FMN + ATP + H(+) = FAD + diphosphate [RHEA:17237]
